Aminoacyl-tRNA biosynthesis - Rickettsia endosymbiont of Cimex lectularius
KEGG pathway rex00970
Organism: Rickettsia endosymbiont of Cimex lectularius (Prokaryotes > Bacteria > Alphaproteobacteria > Rickettsia)
Genes are placed on KEGG's reference pathway by orthology. The organism may not use every step.
Class: Genetic Information Processing > Translation

Reactions:
- L-Tyrosine => L-Tyrosyl-tRNA(Tyr). ATP + L-Tyrosine + tRNA(Tyr) <=> AMP + Diphosphate + L-Tyrosyl-tRNA(Tyr) (R02918, EC 6.1.1.1). Catalysed by tyrosyl-tRNA synthetase: tyrS (LF884_05940).
- L-Alanine => L-Alanyl-tRNA. ATP + L-Alanine + tRNA(Ala) <=> AMP + Diphosphate + L-Alanyl-tRNA (R03038, EC 6.1.1.7). Catalysed by alanyl-tRNA synthetase: alaS (LF884_01770).
- L-Arginine => L-Arginyl-tRNA(Arg). ATP + L-Arginine + tRNA(Arg) <=> AMP + Diphosphate + L-Arginyl-tRNA(Arg) (R03646, EC 6.1.1.19). Catalysed by arginyl-tRNA synthetase: argS (LF884_06560).
- L-Asparaginyl-tRNA(Asn) => L-Aspartyl-tRNA(Asn). L-Asparaginyl-tRNA(Asn) + L-Glutamate + Orthophosphate + ADP <=> L-Aspartyl-tRNA(Asn) + L-Glutamine + ATP + H2O (R04212, EC 6.3.5.6). Catalysed by aspartyl-tRNA(Asn)/glutamyl-tRNA(Gln) amidotransferase subunit A: gatA (LF884_06425); aspartyl-tRNA(Asn)/glutamyl-tRNA(Gln) amidotransferase subunit B: gatB (LF884_06250); aspartyl-tRNA(Asn)/glutamyl-tRNA(Gln) amidotransferase subunit C: gatC (LF884_06420).
- L-Cysteine => L-Cysteinyl-tRNA(Cys). ATP + L-Cysteine + tRNA(Cys) <=> AMP + Diphosphate + L-Cysteinyl-tRNA(Cys) (R03650, EC 6.1.1.16). Catalysed by cysteinyl-tRNA synthetase: cysS (LF884_06480).
- Glutaminyl-tRNA => L-Glutamyl-tRNA(Gln). Glutaminyl-tRNA + L-Glutamate + Orthophosphate + ADP <=> L-Glutamyl-tRNA(Gln) + L-Glutamine + ATP + H2O (R03905, EC 6.3.5.7). Catalysed by aspartyl-tRNA(Asn)/glutamyl-tRNA(Gln) amidotransferase subunit A: gatA; aspartyl-tRNA(Asn)/glutamyl-tRNA(Gln) amidotransferase subunit B: gatB; aspartyl-tRNA(Asn)/glutamyl-tRNA(Gln) amidotransferase subunit C: gatC.
- Glycine => Glycyl-tRNA(Gly). ATP + Glycine + tRNA(Gly) <=> AMP + Diphosphate + Glycyl-tRNA(Gly) (R03654, EC 6.1.1.14). Catalysed by glycyl-tRNA synthetase alpha chain: LF884_03275; glycyl-tRNA synthetase beta chain: glyS (LF884_03280).
- L-Histidine => L-Histidyl-tRNA(His). ATP + L-Histidine + tRNA(His) <=> AMP + Diphosphate + L-Histidyl-tRNA(His) (R03655, EC 6.1.1.21). Catalysed by histidyl-tRNA synthetase: hisS (LF884_01085).
- L-Isoleucine => L-Isoleucyl-tRNA(Ile). ATP + L-Isoleucine + tRNA(Ile) <=> AMP + Diphosphate + L-Isoleucyl-tRNA(Ile) (R03656, EC 6.1.1.5). Catalysed by isoleucyl-tRNA synthetase: ileS (LF884_01585).
- L-Leucine => L-Leucyl-tRNA. ATP + L-Leucine + tRNA(Leu) <=> AMP + Diphosphate + L-Leucyl-tRNA (R03657, EC 6.1.1.4). Catalysed by leucyl-tRNA synthetase: leuS (LF884_04345).
- L-Methionine => L-Methionyl-tRNA. ATP + L-Methionine + tRNA(Met) <=> AMP + Diphosphate + L-Methionyl-tRNA (R03659, EC 6.1.1.10). Catalysed by methionyl-tRNA synthetase: metG (LF884_07110).
- L-Methionyl-tRNA + 10-Formyltetrahydrofolate <=> Tetrahydrofolate + N-Formylmethionyl-tRNA (R03940, EC 2.1.2.9). Catalysed by methionyl-tRNA formyltransferase: fmt (LF884_04690).
- L-Phenylalanine => L-Phenylalanyl-tRNA(Phe). ATP + L-Phenylalanine + tRNA(Phe) <=> AMP + Diphosphate + L-Phenylalanyl-tRNA(Phe) (R03660, EC 6.1.1.20). Catalysed by phenylalanyl-tRNA synthetase alpha chain: pheS (LF884_00745); phenylalanyl-tRNA synthetase beta chain: pheT (LF884_00740).
- L-Proline => L-Prolyl-tRNA(Pro). ATP + L-Proline + tRNA(Pro) <=> AMP + Diphosphate + L-Prolyl-tRNA(Pro) (R03661, EC 6.1.1.15). Catalysed by prolyl-tRNA synthetase: LF884_04810.
- L-Serine => L-Seryl-tRNA(Ser). ATP + L-Serine + tRNA(Ser) <=> AMP + Diphosphate + L-Seryl-tRNA(Ser) (R03662, EC 6.1.1.11). Catalysed by seryl-tRNA synthetase: serS (LF884_06375).
- L-Threonine => L-Threonyl-tRNA(Thr). ATP + L-Threonine + tRNA(Thr) <=> AMP + Diphosphate + L-Threonyl-tRNA(Thr) (R03663, EC 6.1.1.3). Catalysed by threonyl-tRNA synthetase: thrS (LF884_02945).
- L-Tryptophan => L-Tryptophanyl-tRNA(Trp). ATP + L-Tryptophan + tRNA(Trp) <=> AMP + Diphosphate + L-Tryptophanyl-tRNA(Trp) (R03664, EC 6.1.1.2). Catalysed by tryptophanyl-tRNA synthetase: trpS (LF884_04745).
- L-Valine => L-Valyl-tRNA(Val). ATP + L-Valine + tRNA(Val) <=> AMP + Diphosphate + L-Valyl-tRNA(Val) (R03665, EC 6.1.1.9). Catalysed by valyl-tRNA synthetase: LF884_06640.
- L-Aspartate => L-Aspartyl-tRNA(Asp). tRNA(Asp) + L-Aspartate + ATP <=> L-Aspartyl-tRNA(Asp) + Diphosphate + AMP (R05577, EC 6.1.1.12). Catalysed by aspartyl-tRNA synthetase: aspS (LF884_03610).
- L-Glutamate => L-Glutamyl-tRNA(Glu). tRNA(Glu) + L-Glutamate + ATP <=> L-Glutamyl-tRNA(Glu) + Diphosphate + AMP (R05578, EC 6.1.1.17). Catalysed by glutamyl-tRNA synthetase: LF884_01260, gltX (LF884_03130).
- L-Serine => L-Seryl-tRNA(Sec). ATP + L-Serine + tRNA(Sec) <=> AMP + Diphosphate + L-Seryl-tRNA(Sec) (R08218, EC 6.1.1.11). Catalysed by seryl-tRNA synthetase: serS.

Other genes on the map:
- LF884_02735: tRNA-Ala [K14218]
- LF884_05245: tRNA-Ala [K14218]
- LF884_05325: tRNA-Arg [K14219]
- LF884_05470: tRNA-Arg [K14219]
- LF884_07305: tRNA-Arg [K14219]
- LF884_07890: tRNA-Arg [K14219]
- LF884_06465: tRNA-Asn [K14220]
- LF884_07430: tRNA-Asp [K14221]
- LF884_04460: tRNA-Cys [K14222]
- LF884_03715: tRNA-Gln [K14223]
- LF884_05485: tRNA-Glu [K14224]
- LF884_01190: tRNA-Gly [K14225]
- LF884_05820: tRNA-Gly [K14225]
- LF884_07310: tRNA-His [K14226]
- LF884_04825: tRNA-Ile [K14227]
- LF884_01145: tRNA-Leu [K14228]
- LF884_03105: tRNA-Leu [K14228]
- LF884_04585: tRNA-Leu [K14228]
- LF884_07250: tRNA-Leu [K14228]
- LF884_04830: tRNA-Lys [K14229]
- LF884_02920: tRNA-Ile [K14230]
- LF884_05210: tRNA-Met [K14230]
- LF884_07045: tRNA-Met [K14230]
- LF884_05085: tRNA-Phe [K14231]
- LF884_03335: tRNA-Pro [K14232]
- LF884_00450: tRNA-Ser [K14233]
- LF884_00905: tRNA-Ser [K14233]
- LF884_01870: tRNA-Ser [K14233]
- LF884_04495: tRNA-Thr [K14234]
- LF884_05530: tRNA-Thr [K14234]
- LF884_07035: tRNA-Thr [K14234]
- LF884_00690: tRNA-Trp [K14235]
- LF884_05825: tRNA-Tyr [K14236]
- LF884_04485: tRNA-Val [K14237]
- LF884_06305: tRNA-Val [K14237]
